Organism: Vreelandella nigrificans. Proteins placed by automatic annotation (unreviewed entries).

Sub-pathway: S-adenosyl-L-methionine from L-methionine
Step 1 of 1: methionine adenosyltransferase (EC 2.5.1.6). Genes: metK (CPA45_21810, A0A2A4HF92)
  L-methionine + ATP + H2O = S-adenosyl-L-methionine + phosphate + diphosphate [RHEA:21080]

Pathway: S-adenosyl-L-methionine biosynthesis (amino-acid biosynthesis) in Vreelandella nigrificans.
